A KEGG organism pathway
Organism: Poriferisphaera corsica (Prokaryotes > Bacteria > Planctomycetota > Poriferisphaera)
Genes are placed on KEGG's reference pathway by orthology. The organism may not use every step.

[Reaction sequence 1]
Step 1: Phosphatidylethanolamine => Phosphatidyl-N-methylethanolamine. S-Adenosyl-L-methionine + Phosphatidylethanolamine <=> S-Adenosyl-L-homocysteine + Phosphatidyl-N-methylethanolamine (R02056, EC 2.1.1.17). Catalysed by phosphatidylethanolamine/phosphatidyl-N-methylethanolamine N-methyltransferase: ycgJ (KS4_26840), KS4_26900.
Step 2: Phosphatidyl-N-methylethanolamine => Phosphatidyl-N-dimethylethanolamine. S-Adenosyl-L-methionine + Phosphatidyl-N-methylethanolamine <=> S-Adenosyl-L-homocysteine + Phosphatidyl-N-dimethylethanolamine (R03424, EC 2.1.1.71). Catalysed by phosphatidylethanolamine/phosphatidyl-N-methylethanolamine N-methyltransferase: ycgJ, KS4_26900.
Step 3: Phosphatidyl-N-dimethylethanolamine => Phosphatidylcholine. S-Adenosyl-L-methionine + Phosphatidyl-N-dimethylethanolamine <=> S-Adenosyl-L-homocysteine + Phosphatidylcholine (R01320, EC 2.1.1.71). Catalysed by phosphatidylethanolamine/phosphatidyl-N-methylethanolamine N-methyltransferase: ycgJ, KS4_26900.

[Reaction sequence 2]
Step 1: Phosphatidate => CDP-diacylglycerol. CTP + Phosphatidate <=> Diphosphate + CDP-diacylglycerol (R01799, EC 2.7.7.41). Catalysed by phosphatidate cytidylyltransferase: cdsA (KS4_27660).
Step 2: CDP-diacylglycerol => Phosphatidylserine. CDP-diacylglycerol + L-Serine <=> CMP + Phosphatidylserine (R01800, EC 2.7.8.8). Catalysed by CDP-diacylglycerol---serine O-phosphatidyltransferase: KS4_28480.
Step 3: Phosphatidylserine => Phosphatidylethanolamine. Phosphatidylserine <=> Phosphatidylethanolamine + CO2 (R02055, EC 4.1.1.65). Catalysed by phosphatidylserine decarboxylase: KS4_20430.

[Further reactions]
  sn-Glycero-3-phosphocholine => sn-Glycerol 3-phosphate + Choline. sn-Glycero-3-phosphocholine + H2O <=> Choline + sn-Glycerol 3-phosphate (R01030, EC 3.1.4.46). Catalysed by glycerophosphoryl diester phosphodiesterase: ugpQ_1 (KS4_02640), ugpQ_2 (KS4_28660), ugpQ_3 (KS4_28670).
  sn-Glycerol 3-phosphate <=> Glycerone phosphate. sn-Glycerol 3-phosphate + NAD+ <=> Glycerone phosphate + NADH + H+ (R00842, EC 1.1.1.94). Catalysed by glycerol-3-phosphate dehydrogenase (NAD(P)+): gpsA (KS4_30270).
  1-Acyl-sn-glycerol 3-phosphate => Phosphatidate. Phosphatidate + CoA <=> 1-Acyl-sn-glycerol 3-phosphate + Acyl-CoA (R02241, EC 2.3.1.51). Catalysed by 1-acyl-sn-glycerol-3-phosphate acyltransferase: plsC (KS4_16380).
  Glycerone phosphate => sn-Glycerol 1-phosphate. sn-Glycerol 1-phosphate + NAD+ <=> Glycerone phosphate + NADH + H+ (R05679, EC 1.1.1.261). Catalysed by glycerol-1-phosphate dehydrogenase [NAD(P)+]: egsA (KS4_24690).
  Glycerone phosphate => sn-Glycerol 1-phosphate. sn-Glycerol 1-phosphate + NADP+ <=> Glycerone phosphate + NADPH + H+ (R05680, EC 1.1.1.261). Catalysed by glycerol-1-phosphate dehydrogenase [NAD(P)+]: egsA.
  sn-Glycerol 3-phosphate <=> Glycerone phosphate. sn-Glycerol 3-phosphate + NADP+ <=> Glycerone phosphate + NADPH + H+ (R00844, EC 1.1.1.94). Catalysed by glycerol-3-phosphate dehydrogenase (NAD(P)+): gpsA.
  sn-Glycerol 3-phosphate <=> Glycerone phosphate. sn-Glycerol 3-phosphate + FAD <=> Glycerone phosphate + FADH2 (R00848, EC 1.1.5.3). Catalysed by glycerol-3-phosphate dehydrogenase: glpD_1 (KS4_14410), glpD_2 (KS4_24680).
  sn-Glycerol 3-phosphate => 1-Acyl-sn-glycerol 3-phosphate. Acyl phosphate + sn-Glycerol 3-phosphate <=> 1-Acyl-sn-glycerol 3-phosphate + Orthophosphate (R12241, EC 2.3.1.275). Catalysed by acyl phosphate:glycerol-3-phosphate acyltransferase: plsY (KS4_29610).
  sn-Glycero-3-phosphoethanolamine => Ethanolamine + sn-Glycerol 3-phosphate. sn-Glycero-3-phosphoethanolamine + H2O <=> Ethanolamine + sn-Glycerol 3-phosphate (R01470, EC 3.1.4.46). Catalysed by glycerophosphoryl diester phosphodiesterase: ugpQ_1, ugpQ_2, ugpQ_3.
  CDP-diacylglycerol => Phosphatidylglycerophosphate. CDP-diacylglycerol + sn-Glycerol 3-phosphate <=> CMP + Phosphatidylglycerophosphate (R01801, EC 2.7.8.5). Catalysed by CDP-diacylglycerol---glycerol-3-phosphate 3-phosphatidyltransferase: pgsA (KS4_21550).
  Phosphatidylglycerol => Cardiolipin. 2 Phosphatidylglycerol <=> Cardiolipin + Glycerol (R07390, EC 2.7.8.-). Catalysed by cardiolipin synthase A/B: cls (KS4_32000).

Name of this pathway: Glycerophospholipid metabolism - Poriferisphaera corsica
KEGG pathway pcor00564
Class: Metabolism > Lipid metabolism

[Modules complete in this genome]
  Phosphatidylcholine (PC) biosynthesis, PE => PC (M00091)
  Phosphatidylethanolamine (PE) biosynthesis, PA => PS => PE (M00093)
